Pyrimidine synthesis in Lachnospiraceae nov ERR171283
Subsystem of AGORA2 Lachnospiraceae nov ERR171283, a genome-scale metabolic model of Lachnospiraceae nov ERR171283, version 2.01. It holds 12 reactions and 20 genes.
Reactions are grouped by the subsystem they have in other AGORA2 strains.

1. Carbamoyl-Phosphate Synthase (Glutamine-Hydrolysing) (CBPS), EC 6.3.5.5
   2 ATP + L-glutamine + H2O + Bicarbonate => 2 ADP + Carbamoyl phosphate + L-glutamate + 2 H+ + phosphate  (cytoplasm)
   Genes: ERR171283.contigs.RAST.CDS.1489 and ERR171283.contigs.RAST.CDS.1488

2. aspartate carbamoyltransferase (ASPCT), EC 2.1.3.2
   L-aspartate + Carbamoyl phosphate => N-Carbamoyl-L-aspartate + H+ + phosphate  (cytoplasm)
   Genes: ERR171283.contigs.RAST.CDS.2036 or ERR171283.contigs.RAST.CDS.2037

3. Dihydroorotase (DHORTS), EC 3.5.2.3
   (S)-dihydroorotate + H2O <=> N-Carbamoyl-L-aspartate + H+  (cytoplasm)
   Genes: ERR171283.contigs.RAST.CDS.3277

4. CTP Synthase (Glutamine) (CTPS2), EC 6.3.4.2
   ATP + L-glutamine + H2O + UTP => ADP + CTP + L-glutamate + 2 H+ + phosphate  (cytoplasm)
   Genes: ERR171283.contigs.RAST.CDS.3197

5. dihydoorotic acid dehydrogenase (quinone8) (DHORD2), EC 1.3.5.2
   (S)-dihydroorotate + Ubiquinone-8 => Orotate + Ubiquinol-8  (cytoplasm)
   Genes: ERR171283.contigs.RAST.CDS.3279 and ERR171283.contigs.RAST.CDS.3280

6. Orotidine-5-phosphate pyrophosphate phosphoribosyltransferase (OROTPT), EC 2.4.2.10
   Orotate + 5-Phospho-alpha-D-ribose 1-diphosphate => Orotidine 5-phosphate + Diphosphate  (cytoplasm)
   Genes: ERR171283.contigs.RAST.CDS.3285

7. Orotidine-5-Phosphate Decarboxylase (OMPDC), EC 4.1.1.23
   H+ + Orotidine 5-phosphate => CO2 + UMP  (cytoplasm)
   Genes: ERR171283.contigs.RAST.CDS.3278

8. dihydroorotic acid (menaquinone-8) (DHORD5), EC 1.3.5.2
   (S)-dihydroorotate + Menaquinone 8 => Menaquinol 8 + Orotate  (cytoplasm)
   Genes: ERR171283.contigs.RAST.CDS.3279 and ERR171283.contigs.RAST.CDS.3280

9. Uridine Kinase (ATP:Uridine) (URIK1), EC 2.7.1.213, 2.7.1.48
   ATP + Uridine => ADP + H+ + UMP  (cytoplasm)
   Genes: ERR171283.contigs.RAST.CDS.2063

10. uridine kinase (GTP:Uridine) (URIK2), EC 2.7.1.48
   GTP + Uridine => GDP + H+ + UMP  (cytoplasm)
   Genes: ERR171283.contigs.RAST.CDS.2063

11. uridine kinase (ITP:Uridine) (URIK3), EC 2.7.1.48
   ITP(3-) + Uridine => H+ + IDP(3-) + UMP  (cytoplasm)
   Genes: ERR171283.contigs.RAST.CDS.2063

12. yUMP synthetase (YUMPS), EC 4.2.1.70
   alpha-D-Ribose 5-phosphate + uracil <=> H2O + Pseudouridine 5-phosphate  (cytoplasm)
   Genes: ((ERR171283.contigs.RAST.CDS.3101 or ERR171283.contigs.RAST.CDS.1452 or ERR171283.contigs.RAST.CDS.658) and ERR171283.contigs.RAST.CDS.2777) or (unknown gene and ERR171283.contigs.RAST.CDS.1414 and (ERR171283.contigs.RAST.CDS.49 or ERR171283.contigs.RAST.CDS.1346 or ERR171283.contigs.RAST.CDS.2062) and ERR171283.contigs.RAST.CDS.1419 and unknown genes

Genes: ERR171283.contigs.RAST.CDS.2036, ERR171283.contigs.RAST.CDS.2037, ERR171283.contigs.RAST.CDS.1489, ERR171283.contigs.RAST.CDS.1488, ERR171283.contigs.RAST.CDS.3197, ERR171283.contigs.RAST.CDS.3279, ERR171283.contigs.RAST.CDS.3280, ERR171283.contigs.RAST.CDS.3277, ERR171283.contigs.RAST.CDS.3278, ERR171283.contigs.RAST.CDS.3285, ERR171283.contigs.RAST.CDS.2063, ERR171283.contigs.RAST.CDS.3101, ERR171283.contigs.RAST.CDS.1452, ERR171283.contigs.RAST.CDS.658, ERR171283.contigs.RAST.CDS.2777, ERR171283.contigs.RAST.CDS.1414, ERR171283.contigs.RAST.CDS.49, ERR171283.contigs.RAST.CDS.1346, ERR171283.contigs.RAST.CDS.2062, ERR171283.contigs.RAST.CDS.1419